Selenocysteinyl-tRNA(Sec) biosynthesis in Amycolatopsis suaedae

Class: Aminoacyl-tRNA biosynthesis. Proteins placed by automatic annotation (unreviewed entries).

Sub-pathway: L-seryl-tRNA(Sec) from L-serine and tRNA(Sec)
Step 1 of 1: serine--tRNA ligase (EC 6.1.1.11). Genes: serS (EWH70_21065, A0A4Q7J4U8)
  tRNA(Ser) + L-serine + ATP = L-seryl-tRNA(Ser) + AMP + diphosphate + H(+) [RHEA:12292]
  tRNA(Sec) + L-serine + ATP = L-seryl-tRNA(Sec) + AMP + diphosphate + H(+) [RHEA:42580]
